One subsystem of Path2Models BMID000000141354, a genome-scale metabolic model of Drosophila pseudoobscura pseudoobscura: 5 reactions and 11 genes.
The model assigns no subsystems; reactions are grouped by the KEGG pathway of their KEGG reaction, so a group may be only a fragment of its pathway. Arrows are two-way because the pipeline did not curate directions.

reaction | equation | compartment | EC | gene rule | PMID
R07896 | FADH2 + OPC4-trans-2-enoyl-CoA ⇌ OPC4-CoA + FAD | intracellular | 1.3.3.6 | Dpse_GA14550 or Dpse_GA18591 or Dpse_GA21857 or Dpse_GA21980 or Dpse_GA21981 | -
R07892 | FADH2 + OPC6-trans-2-enoyl-CoA ⇌ OPC6-CoA + FAD | intracellular | 1.3.3.6 | Dpse_GA14550 or Dpse_GA18591 or Dpse_GA21857 or Dpse_GA21980 or Dpse_GA21981 | -
R07888 | FADH2 + OPC8-trans-2-enoyl-CoA ⇌ OPC8-CoA + FAD | intracellular | 1.3.3.6 | Dpse_GA14550 or Dpse_GA18591 or Dpse_GA21857 or Dpse_GA21980 or Dpse_GA21981 | -
R07859 | alpha-linolenate + 1-acylglycerophosphocholine ⇌ a 1,2-diacyl-sn-glycero-3-phosphocholine + H2O | intracellular | 3.1.1.4 | Dpse_GA10773 or Dpse_GA13978 or Dpse_GA14287 or Dpse_GA15641 or Dpse_GA23437 or Dpse_GA26956 | -
R07860 | 2-acylglycerophosphocholine + alpha-linolenate ⇌ a 1,2-diacyl-sn-glycero-3-phosphocholine + H2O | intracellular | 3.1.1.32 | Dpse_GA10773 or Dpse_GA13978 or Dpse_GA14287 or Dpse_GA15641 or Dpse_GA23437 or Dpse_GA26956 | -

Genes: Dpse_GA14550, Dpse_GA18591, Dpse_GA21857, Dpse_GA21980, Dpse_GA21981, Dpse_GA10773, Dpse_GA13978, Dpse_GA14287, Dpse_GA15641, Dpse_GA23437, Dpse_GA26956

Subsystem: alpha-Linolenic acid metabolism